Tetrahydrofolate interconversion in Wylensekiella montiformis

Class: One-carbon metabolism. Proteins placed by automatic annotation (unreviewed entries).

Member: glycine hydroxymethyltransferase (EC 2.1.2.1). Genes: glyA (FYJ78_11005, A0A6I2V159)
  (6R)-5,10-methylene-5,6,7,8-tetrahydrofolate + glycine + H2O = (6S)-5,6,7,8-tetrahydrofolate + L-serine [RHEA:15481]
Member: formate--tetrahydrofolate ligase (EC 6.3.4.3). Genes: fhs (FYJ78_02900, A0A6I2UPL2)
  (6S)-5,6,7,8-tetrahydrofolate + formate + ATP = (6R)-10-formyltetrahydrofolate + ADP + phosphate [RHEA:20221]
Member: methylenetetrahydrofolate dehydrogenase (NADP(+)) (EC 1.5.1.5); methenyltetrahydrofolate cyclohydrolase (EC 3.5.4.9). Genes: folD (FYJ78_02905, A0A6I2UV67)
  (6R)-5,10-methylene-5,6,7,8-tetrahydrofolate + NADP(+) = (6R)-5,10-methenyltetrahydrofolate + NADPH [RHEA:22812]
  (6R)-5,10-methenyltetrahydrofolate + H2O = (6R)-10-formyltetrahydrofolate + H(+) [RHEA:23700]
Other members. Genes: FYJ78_02895 (A0A6I2USE4)
